Riboflavin biosynthesis in Candidatus Accumulibacter adjunctus

Class: Cofactor biosynthesis. Proteins placed by automatic annotation (unreviewed entries).

Sub-pathway: 2-hydroxy-3-oxobutyl phosphate from D-ribulose 5-phosphate
Step 1 of 1: 3,4-dihydroxy-2-butanone-4-phosphate synthase (EC 4.1.99.12). Genes: ribBA (AW08_01204, A0A011NV18)
  D-ribulose 5-phosphate = (2S)-2-hydroxy-3-oxobutyl phosphate + formate + H(+) [RHEA:18457]

Sub-pathway: 5-amino-6-(D-ribitylamino)uracil from GTP
Step 2 of 4: diaminohydroxyphosphoribosylaminopyrimidine deaminase (EC 3.5.4.26); 5-amino-6-(5-phosphoribosylamino)uracil reductase (EC 1.1.1.193). Genes: ribD (AW08_02132, A0A011NRQ7)
  2,5-diamino-6-hydroxy-4-(5-phosphoribosylamino)-pyrimidine + H2O + H(+) = 5-amino-6-(5-phospho-D-ribosylamino)uracil + NH4(+) [RHEA:21868]
  5-amino-6-(5-phospho-D-ribitylamino)uracil + NADP(+) = 5-amino-6-(5-phospho-D-ribosylamino)uracil + NADPH + H(+) [RHEA:17845]

Sub-pathway: riboflavin from 2-hydroxy-3-oxobutyl phosphate and 5-amino-6-(D-ribitylamino)uracil
Step 1 of 2: 6,7-dimethyl-8-ribityllumazine synthase (EC 2.5.1.78). Genes: ribH (AW08_01203, A0A011N0P0)
  (2S)-2-hydroxy-3-oxobutyl phosphate + 5-amino-6-(D-ribitylamino)uracil = 6,7-dimethyl-8-(1-D-ribityl)lumazine + phosphate + 2 H2O + H(+) [RHEA:26152]
